Pathway: Base excision repair - Morganella morganii
KEGG pathway mmk03410
Organism: Morganella morganii (Prokaryotes > Bacteria > Enterobacteria > Morganella)
The steps and any description are KEGG's general ones. This genome's genes are matched to them by orthology.
Class: Genetic Information Processing > Replication and repair

Genes
  MU9_2258: Endonuclease III [K10773; EC 3.2.2.-, 4.2.99.18]
  MU9_1646: Uracil-DNA glycosylase, family 1 [K03648; EC 3.2.2.27]
  MU9_1241: A/G-specific adenine glycosylase [K03575; EC 3.2.2.31]
  MU9_536: Formamidopyrimidine-DNA glycosylase [K10563; EC 3.2.2.23, 4.2.99.18]
  MU9_358: DNA-3-methyladenine glycosylase II [K01247; EC 3.2.2.21]
  MU9_628: DNA-3-methyladenine glycosylase [K01246; EC 3.2.2.20]
  MU9_2328: Exodeoxyribonuclease III [K01142; EC 3.1.11.2]
  MU9_2752: Endonuclease IV [K01151; EC 3.1.21.2]
  MU9_655: DNA polymerase I [K02335; EC 2.7.7.7]
  MU9_3009: Single-stranded-DNA-specific exonuclease RecJ [K07462; EC 3.1.-.-]
  MU9_2867: DNA ligase [K01972; EC 6.5.1.2]
